ccrgem Chondrus 1.3, a genome-scale metabolic model of Chondrus crispus: subsystems with one or two reactions (part 5 of 7)

- 2 superoxide + 2 H+ → hydrogen peroxide + oxygen in the cytosol. Superoxide:superoxide oxidoreductase, encoded by (CHC_T00005214001_1) or (CHC_T00003067001_1) or (CHC_T00010182001_1) or (CHC_T00008473001_1).
- 2 hydrogen peroxide → 2 H2O + oxygen in the cytosol. hydrogen-peroxide:hydrogen-peroxide oxidoreductase, encoded by (CHC_T00007915001_1) or (CHC_T00005477001_1).
Subsystem: superoxide radicals degradation

- cis-coumarinic acid-β-D-glucoside + H2O → coumarinate + D-glucopyranose in the cytosol. beta-D-Glucosyl-2-coumarinate glucohydrolase, encoded by (CHC_T00009266001_1) or (CHC_T00009011001_1).
Subsystem: coumarin biosynthesis (via 2-coumarate)

- (S)-malate + NAD+ → pyruvate + CO2 + NADH in the cytosol. (S)-Malate:NADP+ oxidoreductase(oxaloacetate-decarboxylating), encoded by (CHC_T00009563001_1) or (CHC_T00008878001_1).
Subsystem: L-malate degradation II

- L-malic semialdehyde + H2O + NAD(P)+ → NAD(P)H + (S)-malate + 2 H+ in the cytosol. RXN-6002, encoded by CHC_T00008341001_1.
- (S)-malate + NAD+ → pyruvate + CO2 + NADH in the cytosol. (S)-Malate:NADP+ oxidoreductase(oxaloacetate-decarboxylating), encoded by (CHC_T00009563001_1) or (CHC_T00008878001_1).
Subsystem: L-carnitine degradation III

- ATP + (R)-pantothenate → (R)-4'-phosphopantothenate + H+ + ADP in the cytosol. ATP:pantothenate 4'-phosphotransferase, encoded by (CHC_T00002103001_1) or (CHC_T00002958001_1) or (CHC_T00006632001_1).
Subsystem: phosphopantothenate biosynthesis II

- 3-hydroxypropanoyl-CoA + H2O → coenzyme A + H+ + 3-hydroxypropanoate in the cytosol. 3-hydroxyisobutyryl-CoA hydrolase, encoded by (CHC_T00008307001_1) or (CHC_T00008307001).
- 3-hydroxypropanoyl-CoA ⇌ H2O + acryloyl-CoA in the cytosol. 3-Hydroxypropionyl-CoA hydro-lyase, encoded by (CHC_T00009110001_1) or (CHC_T00008882001_1) or (CHC_T00009349001_1).
Subsystem: propanoyl-CoA degradation II

- 3-hydroxypropanoyl-CoA + H2O → coenzyme A + H+ + 3-hydroxypropanoate in the cytosol. 3-hydroxyisobutyryl-CoA hydrolase, encoded by (CHC_T00008307001_1) or (CHC_T00008307001).
- 3-hydroxypropanoyl-CoA ⇌ H2O + acryloyl-CoA in the cytosol. 3-Hydroxypropionyl-CoA hydro-lyase, encoded by (CHC_T00009110001_1) or (CHC_T00008882001_1) or (CHC_T00009349001_1).
Subsystem: beta-alanine biosynthesis II

- CMP + ATP → CDP + ADP in the cytosol. ATP:CMP phosphotransferase, encoded by CHC_T00004355001_1.
- CDP + ATP → CTP + ADP in the cytosol. nucleoside-diphosphate kinase, encoded by (CHC_T00009258001_1) or (CHC_T00009233001_1) or (CHC_T00009258001) or (CHC_T00009233001).
Subsystem: CMP phosphorylation

- H+ + NADPH + glycolaldehyde → ethylene glycol + NADP+ in the cytosol. RXN-14023, encoded by CHC_T00009372001_1.
Subsystem: ethylene glycol biosynthesis (engineered)

- L-threonylcarbamoyladenylate + an adenine37 in tRNA → an N6-L-threonylcarbamoyladenine37 in tRNA + AMP in the cytosol. RXN-14570, encoded by CHC_T00000321001_1.
Subsystem: N6-L-threonylcarbamoyladenosine37-modified tRNA biosynthesis

- H2O + α,α-trehalose 6-phosphate → phosphate + α,α-trehalose in the cytosol. Trehalose 6-phosphate synthase, family GT20 / Trehalose 6-phosphate phosphatase, encoded by (CHC_T00010201001_1) or (CHC_T00002090001_1) or (CHC_T00009495001_1) or (CHC_T00008273001) or (CHC_T00010201001) or (CHC_T00009495001).
Subsystem: trehalose biosynthesis II

- H2O + α,α-trehalose 6-phosphate → phosphate + α,α-trehalose in the cytosol. Trehalose 6-phosphate synthase, family GT20 / Trehalose 6-phosphate phosphatase, encoded by (CHC_T00010201001_1) or (CHC_T00002090001_1) or (CHC_T00009495001_1) or (CHC_T00008273001) or (CHC_T00010201001) or (CHC_T00009495001).
Subsystem: trehalose biosynthesis III

- a 1,2-diacyl-3-O-(β-D-galactopyranosyl)-sn-glycerol + UDP-α-D-galactose → H+ + UDP + an α,β-digalactosyldiacylglycerol in the cytosol. DGD1, encoded by CHC_T00008344001_1.
Subsystem: galactolipid biosynthesis II

- UDP-N-acetyl-α-D-muramoyl-L-alanyl-γ-D-glutamyl-meso-2,6-diaminopimeloyl-D-alanyl-D-alanine + di-trans,octa-cis-undecaprenyl phosphate → UMP + undecaprenyldiphospho-N-acetylmuramoyl-L-alanyl-γ-D-glutamyl-meso-2,6-diaminopimeloyl-D-alanyl-D-alanine in the cytosol. UDP-N-acetylmuramoyl-L-alanyl-D-glutamyl-meso-2,6-diaminopimelyl-D-alanyl-D-alanine:undecaprenyl-phosphate transferase, encoded by (CHC_T00007237001_1) or (CHC_T00006227001_1).
- UDP-N-acetyl-α-D-glucosamine + undecaprenyldiphospho-N-acetylmuramoyl-L-alanyl-γ-D-glutamyl-meso-2,6-diaminopimeloyl-D-alanyl-D-alanine ⇌ ditrans,octacis-undecaprenyldiphospho-N-acetyl-(N-acetylglucosaminyl)muramoyl-L-alanyl-γ-D-glutamyl-meso-2,6-diaminopimeloyl-D-alanyl-D-alanine + UDP + H+ in the cytosol. UDP-N-acetyl-D-glucosamine:N-acetylmuramoyl-L-alanyl-D-glutamyl-meso-2,6-diaminopimelyl-D-alanyl-D-alanine-diphosphoundecaprenol 4-β-N-acetylglucosaminlytransferase, encoded by CHC_T00009362001_1.
Subsystem: peptidoglycan biosynthesis I (meso-diaminopimelate containing)

- 2 (2E,6E)-farnesyl diphosphate + H+ + NAD(P)H → 2 diphosphate + NAD(P)+ + squalene in the cytosol. Squalene synthase, encoded by CHC_T00001581001_1.
- a reduced [NADPH-hemoprotein reductase] + squalene + oxygen → an oxidized [NADPH-hemoprotein reductase] + H2O + (3S)-2,3-epoxy-2,3-dihydrosqualene in the cytosol. Squalene,hydrogen-donor:oxygen oxidoreductase (2,3-epoxidizing), encoded by (Scaffold90_7511_6165) or (scaffold20_461442_460650) or (scaffold57_152407_364140).
Subsystem: epoxysqualene biosynthesis

- a triglyceride + H2O → H+ + a 1,2-diglyceride + a fatty acid in the cytosol. GA 56, encoded by (CHC_T00009452001_1) or (CHC_T00005737001_1) or (CHC_T00000197001_1) or (CHC_T00000198001_1) or (CHC_T00009491001_1) or (CHC_T00008615001_1) or (CHC_T00002434001_1) or (CHC_T00000853001_1).
- a 1-monoglyceride + H2O → H+ + a fatty acid + glycerol in the cytosol. acylglycerol lipase, encoded by CHC_T00001533001_1.
Subsystem: triacylglycerol degradation

- galactinol + sucrose → raffinose + myo-inositol in the cytosol. Probable galactinol--sucrose galactosyltransferase 4, encoded by CHC_T00008780001.
- galactinol + raffinose ⇌ stachyose + myo-inositol in the cytosol. 1-alpha-D-Galactosyl-myo-inositol:raffinose galactosyltransferase, encoded by CHC_T00008780001_1.
Subsystem: stachyose biosynthesis

- galactinol + sucrose → raffinose + myo-inositol in the cytosol. Probable galactinol--sucrose galactosyltransferase 4, encoded by CHC_T00008780001.
Subsystem: stellariose and mediose biosynthesis

- galactinol + sucrose → raffinose + myo-inositol in the cytosol. Probable galactinol--sucrose galactosyltransferase 4, encoded by CHC_T00008780001.
Subsystem: lychnose and isolychnose biosynthesis

- a β-D-galactosyl-N-acylsphingosine + 3'-phosphoadenylyl-sulfate → a galactosylceramide sulfate + H+ + adenosine 3',5'-bisphosphate in the cytosol. Glycolipid sulfotransferase, encoded by (CHC_T00008551001) or (CHC_T00009336001) or (CHC_T00008762001).
- 3'-phosphoadenylyl-sulfate + a digalactosylceramide → a digalactosylceramide sulfate + H+ + adenosine 3',5'-bisphosphate in the cytosol. Glycolipid sulfotransferase, encoded by (CHC_T00008551001) or (CHC_T00009336001) or (CHC_T00008762001).
Subsystem: gala-series glycosphingolipids biosynthesis

- demethylmenaquinol-6 + S-adenosyl-L-methionine → S-adenosyl-L-homocysteine + H+ + menaquinol-6 in the cytosol. RXN-9220, encoded by (CHC_T00001339001_1) or (CHC_T00005416001_1) or (CHC_T00000517001_1) or (CHC_T00000214001_1).
Subsystem: menaquinol-6 biosynthesis

- a [phospholipid] olefinic fatty acid + S-adenosyl-L-methionine → S-adenosyl-L-homocysteine + a [phospholipid] cyclopropane fatty acid + H+ in the cytosol. Cyclopropane-fatty-acyl-phospholipid synthase family, encoded by (CHC_T00005488001_1) or (CHC_T00003092001_1) or (CHC_T00006042001_1) or (CHC_T00009019001).
Subsystem: cyclopropane fatty acid (CFA) biosynthesis

- 7,8-diaminopelargonate + ATP + CO2 → 3 H+ + dethiobiotin + ADP + phosphate in the cytosol. 7,8-Diaminononanoate:carbon-dioxide cyclo-ligase, encoded by CHC_T00002287001_1.
- 2 S-adenosyl-L-methionine + dethiobiotin + a sulfurated + 2 a reduced [2Fe-2S] ferredoxin → 2 an oxidized [2Fe-2S] ferredoxin + biotin + 2 L-methionine + an unsulfurated + 2 5'-deoxyadenosine in the cytosol. biotin synthetase, encoded by (CHC_T00009361001_1) or (CHC_T00009361001).
Subsystem: biotin biosynthesis from 8-amino-7-oxononanoate II

- uroporphyrinogen-III + S-adenosyl-L-methionine → precorrin-1 + H+ + S-adenosyl-L-homocysteine in the cytosol. S-adenosyl-L-methionine:uroporphyrinogen-III C-methyltransferase, encoded by CHC_T00000927001_1.
- precorrin-1 + S-adenosyl-L-methionine → S-adenosyl-L-homocysteine + precorrin-2 in the cytosol. S-adenosyl-L-methionine:precorrin-1 C-methyltransferase, encoded by CHC_T00000927001_1.
Subsystem: cob(II)yrinate a,c-diamide biosynthesis II (late cobalt incorporation)

- uroporphyrinogen-III + S-adenosyl-L-methionine → precorrin-1 + H+ + S-adenosyl-L-homocysteine in the cytosol. S-adenosyl-L-methionine:uroporphyrinogen-III C-methyltransferase, encoded by CHC_T00000927001_1.
- precorrin-1 + S-adenosyl-L-methionine → S-adenosyl-L-homocysteine + precorrin-2 in the cytosol. S-adenosyl-L-methionine:precorrin-1 C-methyltransferase, encoded by CHC_T00000927001_1.
Subsystem: factor 430 biosynthesis

- 2 a reduced ferredoxin [iron-sulfur] cluster + 2 H+ + pheophorbide a + oxygen → epoxypheophorbide a + H2O + 2 an oxidized ferredoxin [iron-sulfur] cluster in the cytosol. RXN-17252, encoded by CHC_T00003882001_1.
Subsystem: chlorophyll a degradation I

- 2 a reduced ferredoxin [iron-sulfur] cluster + 2 H+ + pheophorbide a + oxygen → epoxypheophorbide a + H2O + 2 an oxidized ferredoxin [iron-sulfur] cluster in the cytosol. RXN-17252, encoded by CHC_T00003882001_1.
Subsystem: chlorophyll a degradation II

- L-serine → D-serine in the cytosol. L-2-Amino-3-hydroxypropionic acid racemase, encoded by CHC_T00008746001_1.
Subsystem: vancomycin resistance II

- L-serine → D-serine in the cytosol. L-2-Amino-3-hydroxypropionic acid racemase, encoded by CHC_T00008746001_1.
Subsystem: D-serine metabolism

- isoliquiritigenin → (2S)-liquiritigenin in the cytosol. flavanone lyase (decyclizing), encoded by CHC_T00008856001_1.
Subsystem: echinatin biosynthesis

- isoliquiritigenin → (2S)-liquiritigenin in the cytosol. flavanone lyase (decyclizing), encoded by CHC_T00008856001_1.
Subsystem: isoflavonoid biosynthesis I

- coenzyme A + NAD+ + acetaldehyde ⇌ NADH + acetyl-CoA + H+ in the cytosol. acetaldehyde:NAD+ oxidoreductase (CoA-acetylating), no gene assigned.
Subsystem: 2-aminoethylphosphonate degradation I

- L-threonine → glycine + acetaldehyde in the cytosol. L-Threonine acetaldehyde-lyase, no gene assigned.
- coenzyme A + NAD+ + acetaldehyde ⇌ NADH + acetyl-CoA + H+ in the cytosol. acetaldehyde:NAD+ oxidoreductase (CoA-acetylating), no gene assigned.
Subsystem: L-threonine degradation IV

- coenzyme A + NAD+ + acetaldehyde ⇌ NADH + acetyl-CoA + H+ in the cytosol. acetaldehyde:NAD+ oxidoreductase (CoA-acetylating), no gene assigned.
Subsystem: 2'-deoxy-alpha-D-ribose 1-phosphate degradation

- coenzyme A + NAD+ + acetaldehyde ⇌ NADH + acetyl-CoA + H+ in the cytosol. acetaldehyde:NAD+ oxidoreductase (CoA-acetylating), no gene assigned.
Subsystem: 2-hydroxypenta-2,4-dienoate degradation

- coenzyme A + NAD+ + acetaldehyde ⇌ NADH + acetyl-CoA + H+ in the cytosol. acetaldehyde:NAD+ oxidoreductase (CoA-acetylating), no gene assigned.
Subsystem: triethylamine degradation

- ATP + β-D-fructofuranose 6-phosphate → H+ + ADP + β-D-fructose 2,6-bisphosphate in the cytosol. 6-phosphofructo-2-kinase/fructose-2, 6-biphosphatase 4, encoded by (CHC_T00009308001_1) or (CHC_T00009308001).
- β-D-fructose 2,6-bisphosphate + H2O → β-D-fructofuranose 6-phosphate + phosphate in the cytosol. 3.1.3.46-RXN, encoded by CHC_T00009308001_1.
Subsystem: fructose 2,6-bisphosphate biosynthesis

- H2O + maleamate → maleate + ammonium in the cytosol. Pyrazinamidase, encoded by CHC_T00002303001_1.
- NADP+ + succinate semialdehyde + H2O → NADPH + succinate + 2 H+ in the cytosol. succinic semialdehyde dehydrogenase, encoded by CHC_T00008575001.
Subsystem: nicotine degradation II (pyrrolidine pathway)

- H2O + maleamate → maleate + ammonium in the cytosol. Pyrazinamidase, encoded by CHC_T00002303001_1.
Subsystem: nicotinate degradation I

- H2O + maleamate → maleate + ammonium in the cytosol. Pyrazinamidase, encoded by CHC_T00002303001_1.
Subsystem: nicotinate degradation II

- H2O + maleamate → maleate + ammonium in the cytosol. Pyrazinamidase, encoded by CHC_T00002303001_1.
Subsystem: nicotine degradation III (VPP pathway)

- D-glucopyranose 6-phosphate → 1D-myo-inositol 3-monophosphate in the cytosol. myo-inositol 1-phosphate synthase, encoded by (CHC_T00008380001_1) or (CHC_T00009031001_1) or (CHC_T00008380001) or (CHC_T00009031001).
- UDP-N-acetyl-α-D-glucosamine + 1D-myo-inositol 3-monophosphate → UDP + H+ + 1-O-(2-acetamido-2-deoxy-α-D-glucopyranosyl)-1D-myo-inositol 3-phosphate in the cytosol. D-inositol-3-phosphate glycosyltransferase, encoded by (CHC_T00009320001) or (CHC_T00010280001).
Subsystem: mycothiol biosynthesis

- acetyl-CoA + L-serine → O-acetyl-L-serine + coenzyme A in the cytosol. serine O-acetyltransferase, encoded by CHC_T00008894001_1.
Subsystem: D-cycloserine biosynthesis

- riboflavin + ATP → FMN + ADP + H+ in the cytosol. ATP:riboflavin 5'-phosphotransferase, encoded by (CHC_T00009043001_1) or (CHC_T00000009001_1) or (CHC_T00002338001_1).
Subsystem: 5,6-dimethylbenzimidazole biosynthesis I (aerobic)

- choline + ATP → phosphocholine + H+ + ADP in the cytosol. Choline/ethanolamine kinase, putative, encoded by (CHC_T00008383001) or (CHC_T00008383001_1).
Subsystem: phosphatidylcholine biosynthesis I

- choline + ATP → phosphocholine + H+ + ADP in the cytosol. Choline/ethanolamine kinase, putative, encoded by (CHC_T00008383001) or (CHC_T00008383001_1).
Subsystem: type IV lipoteichoic acid biosynthesis (S. pneumoniae)

- NAD+ + H2O + benzaldehyde ⇌ benzoate + NADH + 2 H+ in the cytosol. Benzaldehyde:NAD+ oxidoreductase, no gene assigned.
Subsystem: salicin biosynthesis

- NAD+ + H2O + benzaldehyde ⇌ benzoate + NADH + 2 H+ in the cytosol. Benzaldehyde:NAD+ oxidoreductase, no gene assigned.
Subsystem: salicortin biosynthesis

- NAD+ + H2O + benzaldehyde ⇌ benzoate + NADH + 2 H+ in the cytosol. Benzaldehyde:NAD+ oxidoreductase, no gene assigned.
Subsystem: mandelate degradation I

- NAD+ + H2O + benzaldehyde ⇌ benzoate + NADH + 2 H+ in the cytosol. Benzaldehyde:NAD+ oxidoreductase, no gene assigned.
Subsystem: toluene degradation to benzoate

- UDP-α-D-glucose ⇌ UDP-α-D-galactose in the cytosol. UDP-glucose 4-epimerase, encoded by (CHC_T00006828001_1) or (CHC_T00007304001_1) or (CHC_T00009498001_1) or (CHC_T00006831001_1) or (CHC_T00009498001).
Subsystem: mycolyl-arabinogalactan-peptidoglycan complex biosynthesis

- UDP-α-D-glucose ⇌ UDP-α-D-galactose in the cytosol. UDP-glucose 4-epimerase, encoded by (CHC_T00006828001_1) or (CHC_T00007304001_1) or (CHC_T00009498001_1) or (CHC_T00006831001_1) or (CHC_T00009498001).
Subsystem: colanic acid building blocks biosynthesis

- UDP-α-D-glucose ⇌ UDP-α-D-galactose in the cytosol. UDP-glucose 4-epimerase, encoded by (CHC_T00006828001_1) or (CHC_T00007304001_1) or (CHC_T00009498001_1) or (CHC_T00006831001_1) or (CHC_T00009498001).
Subsystem: UDP-alpha-D-galactose biosynthesis

- UDP-α-D-glucose ⇌ UDP-α-D-galactose in the cytosol. UDP-glucose 4-epimerase, encoded by (CHC_T00006828001_1) or (CHC_T00007304001_1) or (CHC_T00009498001_1) or (CHC_T00006831001_1) or (CHC_T00009498001).
Subsystem: superpathway of UDP-glucose-derived O-antigen building blocks biosynthesis

- H2O + acrylamide → ammonium + acrylate in the cytosol. Acrylamidase, encoded by CHC_T00009018001_1.
Subsystem: acrylonitrile degradation I

- a 3-O-sn-phosphatidyl-L-serine + H+ → an L-1-phosphatidylethanolamine + CO2 in the cytosol. Phosphatidylserine decarboxylase, encoded by (CHC_T00008892001_1) or (CHC_T00008892001).
Subsystem: phosphatidylethanolamine biosynthesis I

- indole-3-acetonitrile + 2 H2O → ammonium + indole-3-acetate in the cytosol. nitrilase, encoded by (CHC_T00008379001_1) or (CHC_T00008379001).
Subsystem: indole-3-acetate biosynthesis V (bacteria and fungi)

- indole-3-acetonitrile + 2 H2O → ammonium + indole-3-acetate in the cytosol. nitrilase, encoded by (CHC_T00008379001_1) or (CHC_T00008379001).
Subsystem: indole glucosinolate activation (herbivore attack)

- D-myo-inositol (1,3,4)-trisphosphate + ATP → ADP + D-myo-inositol (1,3,4,6)-tetrakisphosphate + H+ in the cytosol. ATP:1D-myo-inositol-1,3,4-trisphosphate 6-phosphotransferase, encoded by CHC_T00001462001_1.
Subsystem: D-myo-inositol (1,4,5,6)-tetrakisphosphate biosynthesis

- D-myo-inositol (1,3,4)-trisphosphate + ATP → ADP + D-myo-inositol (1,3,4,6)-tetrakisphosphate + H+ in the cytosol. ATP:1D-myo-inositol-1,3,4-trisphosphate 6-phosphotransferase, encoded by CHC_T00001462001_1.
Subsystem: D-myo-inositol (3,4,5,6)-tetrakisphosphate biosynthesis

- oxygen + 4-hydroxybenzaldehyde + a reduced [NADPH-hemoprotein reductase] → H2O + 3,4-dihydroxybenzaldehyde + an oxidized [NADPH-hemoprotein reductase] in the cytosol. RXN-8872, encoded by (CHC_T00009144001_1) or (CHC_T00008302001_1) or (CHC_T00008799001_1).
Subsystem: vanillin biosynthesis I

- oxygen + 4-hydroxybenzaldehyde + a reduced [NADPH-hemoprotein reductase] → H2O + 3,4-dihydroxybenzaldehyde + an oxidized [NADPH-hemoprotein reductase] in the cytosol. RXN-8872, encoded by (CHC_T00009144001_1) or (CHC_T00008302001_1) or (CHC_T00008799001_1).
Subsystem: Amaryllidacea alkaloids biosynthesis

- S-(hydroxymethyl)glutathione + NAD(P)+ → S-formylglutathione + H+ + NAD(P)H in the cytosol. S-(hydroxymethyl)glutathione dehydrogenase, encoded by CHC_T00010066001_1.
- H2O + S-formylglutathione → formate + H+ + glutathione in the cytosol. probable S-formylglutathione hydrolase, encoded by (CHC_T00009148001_1) or (CHC_T00009148001).
Subsystem: formaldehyde oxidation II (glutathione-dependent)

- α,α-trehalose + H2O → β-D-glucopyranose + α-D-glucopyranose in the cytosol. Trehalase, encoded by (CHC_T00009196001) or (CHC_T00009196001_1).
- α-D-glucopyranose ⇌ β-D-glucopyranose in the cytosol. alpha-D-Glucose 1-epimerase, encoded by (CHC_T00007315001_1) or (CHC_T00007314001_1).
Subsystem: trehalose degradation VI (periplasmic)

- α,α-trehalose + H2O → β-D-glucopyranose + α-D-glucopyranose in the cytosol. Trehalase, encoded by (CHC_T00009196001) or (CHC_T00009196001_1).
- D-glucopyranose + ATP → H+ + D-glucopyranose 6-phosphate + ADP in the cytosol. ATP:D-glucose 6-phosphotransferase, encoded by CHC_T00001373001_1.
Subsystem: trehalose degradation II (cytosolic)

- ATP + H+ + (R)-lipoate → diphosphate + lipoyl-adenylate in the cytosol. ATP:lipoate adenylyltransferase, encoded by CHC_T00006203001_1.
- a [lipoyl-carrier protein]-L-lysine + lipoyl-adenylate → AMP + 2 H+ + a [lipoyl-carrier protein]-N6-lipoyl-L-lysine in the cytosol. ATP:lipoate adenylyltransferase, encoded by CHC_T00006203001_1.
Subsystem: lipoate salvage I

- L-ornithine → L-proline + ammonium in the cytosol. L-Ornithine ammonia-lyase(cyclizing), no gene assigned.
Subsystem: L-ornithine degradation I (L-proline biosynthesis)

- L-ornithine → L-proline + ammonium in the cytosol. L-Ornithine ammonia-lyase(cyclizing), no gene assigned.
Subsystem: L-arginine degradation VII (arginase 3 pathway)

- 4-trans-3-oxo-undecenoyl-CoA + coenzyme A → 2-trans-nonenoyl-CoA + acetyl-CoA in the cytosol. RXN-14793, encoded by (CHC_T00009349001_1) or (CHC_T00009422001_1).
Subsystem: 10-trans-heptadecenoyl-CoA degradation (MFE-dependent, yeast)

- D-xylulose + ATP → H+ + ADP + D-xylulose 5-phosphate in the cytosol. Xylulose Kinase, encoded by CHC_T00009225001.
Subsystem: D-arabitol degradation

- D-xylulose + ATP → H+ + ADP + D-xylulose 5-phosphate in the cytosol. Xylulose Kinase, encoded by CHC_T00009225001.
Subsystem: D-xylose degradation I

- D-xylulose + ATP → H+ + ADP + D-xylulose 5-phosphate in the cytosol. Xylulose Kinase, encoded by CHC_T00009225001.
Subsystem: xylitol degradation

- choline + a CDP-diacylglycerol → a phosphatidylcholine + H+ + CMP in the cytosol. Phosphatidylcholine synthase, encoded by CHC_T00008854001.
Subsystem: phosphatidylcholine biosynthesis VI

- oxygen + D-arabinono-1,4-lactone → hydrogen peroxide + dehydro-D-arabinono-1,4-lactone in the cytosol. D-Arabinono-1,4-lactone:oxygen oxidoreductase, encoded by CHC_T00000692001_1.
Subsystem: dehydro-D-arabinono-1,4-lactone biosynthesis

- H+ + sulfite + UDP-α-D-glucose → H2O + UDP-α-D-sulfoquinovopyranose in the cytosol. UDP-6-sulfo-6-deoxyglucose sulfohydrolase, encoded by CHC_T00009188001_1.
- a 1,2-diacyl-sn-glycerol + UDP-α-D-sulfoquinovopyranose → UDP + H+ + an 6-sulfo-α-D-quinovosyl diacylglycerol in the cytosol. RXN-1224, encoded by CHC_T00003861001_1.
Subsystem: sulfoquinovosyl diacylglycerol biosynthesis

- 2-methylacetoacetyl-CoA + coenzyme A ⇌ acetyl-CoA + propanoyl-CoA in the cytosol. acetyl-CoA acetyltransferase, encoded by (CHC_T00008981001_1) or (CHC_T00009349001_1) or (CHC_T00008981001).
- (2S,3S)-3-hydroxy-2-methylbutanoyl-CoA ⇌ (E)-2-methylcrotonoyl-CoA + H2O in the cytosol. Tiglyl-CoA hydratase, encoded by (CHC_T00009190001_1) or (CHC_T00009110001_1) or (CHC_T00009349001_1) or (CHC_T00009422001_1) or (CHC_T00008882001_1).
Subsystem: propanoate fermentation to 2-methylbutanoate

- a reduced [NADPH-hemoprotein reductase] + oxygen + (S)-nicotine → H2O + an oxidized [NADPH-hemoprotein reductase] + 2'-hydroxynicotine in the cytosol. RXN66-146, encoded by (CHC_T00009144001_1) or (CHC_T00008302001_1) or (CHC_T00008799001_1).
Subsystem: nicotine degradation IV

- 2 hydrogen peroxide → 2 H2O + oxygen in the cytosol. hydrogen-peroxide:hydrogen-peroxide oxidoreductase, encoded by (CHC_T00007915001_1) or (CHC_T00005477001_1).
Subsystem: methanol oxidation to formaldehyde IV

- ATP + selenate + 2 H+ → diphosphate + adenosine 5'-phosphoselenate in the cytosol. ATP:sulfate adenylyltransferase, encoded by (CHC_T00008927001_1) or (CHC_T00008316001_1).
- 2 glutathione + adenosine 5'-phosphoselenate → 3 H+ + selenite + glutathione disulfide + AMP in the cytosol. RXN-12721, encoded by CHC_T00009224001_1.
Subsystem: selenate reduction

- (1S,2R)-1-C-(indol-3-yl)glycerol 3-phosphate ⇌ D-glyceraldehyde 3-phosphate + indole in the cytosol. tryptophan synthase alpha chain, encoded by (CHC_T00008705001_1) or (CHC_T00007475001_1) or (CHC_T00009102001_1) or (CHC_T00008842001_1) or (CHC_T00008746001_1) or (CHC_T00008401001) or (trpA).
Subsystem: DIBOA-glucoside biosynthesis

- NAD+ + 3-[(3aS,4S,5R,7aS)-5-hydroxy-7a-methyl-1-oxo-octahydro-1H-inden-4-yl]-3-hydroxypropanoyl-CoA → 3-[(3aS,4S,5R,7aS)-5-hydroxy-7a-methyl-1-oxo-octahydro-1H-inden-4-yl]-3-oxopropanoyl-CoA + NADH + H+ in the cytosol. 3-[(3aS,4S,5R,7aS)-5-hydroxy-7a-methyl-1-oxo-octahydro-1H-inden-4-yl]-3-hydroxypropanoate dehydrogenase, encoded by (CHC_T00009349001_1) or (CHC_T00008557001_1) or (CHC_T00009422001_1).
- 3-[(3aS,4S,7aS)-7a-methyl-1,5-dioxo-octahydro-1H-inden-4-yl]propanoyl-CoA + H+ + NADPH → NADP+ + 5-hydroxy-3-[(3aS,4S,5R,7aS)-7a-methyl-1,5-dioxo-octahydro-1H-inden-4-yl]propanoyl-CoA in the cytosol. 5-hydroxy-3-[(3aS,4S,5R,7aS)-7a-methyl-1,5-dioxo-octahydro-1H-inden-4-yl]propanoyl-CoA 5-dehydrogenase, encoded by (CHC_T00003646001_1) or (CHC_T00007359001_1).
Subsystem: androstenedione degradation

- 2,3-diphospho-D-glycerate + a [protein]-L-histidine ⇌ 3-phospho-D-glycerate + a [protein]-Nπ-phospho-L-histidine in the cytosol. RXN-15511, encoded by (CHC_T00001241001_1) or (CHC_T00007707001_1) or (CHC_T00000449001_1) or (CHC_T00001519001_1) or (CHC_T00004201001_1).
Subsystem: Rapoport-Luebering glycolytic shunt

- trans-caffeoyl-CoA + S-adenosyl-L-methionine → feruloyl-CoA + S-adenosyl-L-homocysteine + H+ in the cytosol. S-Adenosyl-L-methionine:caffeoyl-CoA 3-O-methyltransferase, encoded by (CHC_T00003825001_1) or (CHC_T00001696001_1) or (CHC_T00005475001_1) or (CHC_T00007618001_1) or (CHC_T00001829001_1) or (CHC_T00001053001_1) or (CHC_T00009338001_1) or (CHC_T00004504001_1).
Subsystem: capsaicin biosynthesis

- trans-caffeoyl-CoA + S-adenosyl-L-methionine → feruloyl-CoA + S-adenosyl-L-homocysteine + H+ in the cytosol. S-Adenosyl-L-methionine:caffeoyl-CoA 3-O-methyltransferase, encoded by (CHC_T00003825001_1) or (CHC_T00001696001_1) or (CHC_T00005475001_1) or (CHC_T00007618001_1) or (CHC_T00001829001_1) or (CHC_T00001053001_1) or (CHC_T00009338001_1) or (CHC_T00004504001_1).
Subsystem: chlorogenic acid biosynthesis I

- trans-caffeoyl-CoA + S-adenosyl-L-methionine → feruloyl-CoA + S-adenosyl-L-homocysteine + H+ in the cytosol. S-Adenosyl-L-methionine:caffeoyl-CoA 3-O-methyltransferase, encoded by (CHC_T00003825001_1) or (CHC_T00001696001_1) or (CHC_T00005475001_1) or (CHC_T00007618001_1) or (CHC_T00001829001_1) or (CHC_T00001053001_1) or (CHC_T00009338001_1) or (CHC_T00004504001_1).
Subsystem: phenylpropanoids methylation (ice plant)

- trans-caffeoyl-CoA + S-adenosyl-L-methionine → feruloyl-CoA + S-adenosyl-L-homocysteine + H+ in the cytosol. S-Adenosyl-L-methionine:caffeoyl-CoA 3-O-methyltransferase, encoded by (CHC_T00003825001_1) or (CHC_T00001696001_1) or (CHC_T00005475001_1) or (CHC_T00007618001_1) or (CHC_T00001829001_1) or (CHC_T00001053001_1) or (CHC_T00009338001_1) or (CHC_T00004504001_1).
Subsystem: scopoletin biosynthesis

- L-tyrosine + 2-oxoglutarate ⇌ L-glutamate + 4-hydroxyphenylpyruvate in the cytosol. tyrosine aminotransferase, encoded by (CHC_T00008863001) or (CHC_T00008863001_1).
- NADH + H+ + (4-hydroxyphenyl)acetaldehyde → NAD+ + 4-tyrosol in the cytosol. 4-Hydroxyphenylethanol:NAD+ oxidoreductase, encoded by CHC_T00010066001_1.
Subsystem: L-tyrosine degradation III

- L-tyrosine + 2-oxoglutarate ⇌ L-glutamate + 4-hydroxyphenylpyruvate in the cytosol. tyrosine aminotransferase, encoded by (CHC_T00008863001) or (CHC_T00008863001_1).
Subsystem: rosmarinic acid biosynthesis I

- L-tyrosine + 2-oxoglutarate ⇌ L-glutamate + 4-hydroxyphenylpyruvate in the cytosol. tyrosine aminotransferase, encoded by (CHC_T00008863001) or (CHC_T00008863001_1).
Subsystem: L-tyrosine degradation II

- L-tyrosine + 2-oxoglutarate ⇌ L-glutamate + 4-hydroxyphenylpyruvate in the cytosol. tyrosine aminotransferase, encoded by (CHC_T00008863001) or (CHC_T00008863001_1).
Subsystem: 4-hydroxyphenylpyruvate biosynthesis

- L-tyrosine + 2-oxoglutarate ⇌ L-glutamate + 4-hydroxyphenylpyruvate in the cytosol. tyrosine aminotransferase, encoded by (CHC_T00008863001) or (CHC_T00008863001_1).
Subsystem: atromentin biosynthesis

- L-tyrosine + 2-oxoglutarate ⇌ L-glutamate + 4-hydroxyphenylpyruvate in the cytosol. tyrosine aminotransferase, encoded by (CHC_T00008863001) or (CHC_T00008863001_1).
- ATP + coenzyme A + 4-coumarate → AMP + 4-coumaroyl-CoA + diphosphate in the cytosol. 4-Coumarate:CoA ligase (AMP-forming), encoded by (CHC_T00008160001_1) or (CHC_T00008472001_1).
Subsystem: 4-hydroxybenzoate biosynthesis I (eukaryotes)

- L-tyrosine + 2-oxoglutarate ⇌ L-glutamate + 4-hydroxyphenylpyruvate in the cytosol. tyrosine aminotransferase, encoded by (CHC_T00008863001) or (CHC_T00008863001_1).
Subsystem: L-tyrosine degradation IV (to 4-methylphenol)

- ATP + L-cysteine + L-glutamate → phosphate + ADP + γ-L-glutamyl-L-cysteine + H+ in the cytosol. L-Glutamate:L-cysteine gamma-ligase (ADP-forming), encoded by (CHC_T00006446001_1) or (CHC_T00006447001_1).
Subsystem: homoglutathione biosynthesis

- ATP + L-cysteine + L-glutamate → phosphate + ADP + γ-L-glutamyl-L-cysteine + H+ in the cytosol. L-Glutamate:L-cysteine gamma-ligase (ADP-forming), encoded by (CHC_T00006446001_1) or (CHC_T00006447001_1).
Subsystem: ergothioneine biosynthesis I (bacteria)

- 2 luteolin 7-O-β-D-diglucuronide + hydrogen peroxide → 2 a radical of luteolin-7-O-diglucuronide + 2 H2O in the cytosol. luteolin-7-O-diglucuronide peroxidase, encoded by (CHC_T00002409001_1) or (CHC_T00009160001_1) or (CHC_T00008578001_1) or (CHC_T00000152001_1) or (CHC_T00010263001_1) or (CHC_T00002083001_1) or (CHC_T00010024001_1) or (CHC_T00008640001_1) or (CHC_T00010209001_1) or (CHC_T00010179001_1) or (CHC_T00009550001_1) or (CHC_T00008635001_1) or (CHC_T00009516001_1) or (CHC_T00010289001_1) or (CHC_T00010094001_1) or (CHC_T00010161001_1) or (CHC_T00009008001_1) or (CHC_T00007624001_1) or (CHC_T00008271001_1) or (CHC_T00008590001_1) or (CHC_T00009515001_1) or (CHC_T00009006001_1) or (CHC_T00009490001_1) or (CHC_T00010108001_1) or (CHC_T00004197001_1) or (CHC_T00010243001_1) or (CHC_T00010133001_1) or (CHC_T00008836001_1) or (CHC_T00009226001_1).
Subsystem: luteolin triglucuronide degradation

- L-homocysteine + N5-methyl--tetrahydropteroyl tri-L-glutamate ⇌ L-methionine + tetrahydropteroyl tri-L-glutamate in the cytosol. 5-methyltetrahydropteroyltriglutamate-- homocysteine methyltransferase, encoded by (CHC_T00009326001_1) or (CHC_T00005524001_1) or (CHC_T00009326001).
- S-adenosyl-L-homocysteine + H2O → S-ribosyl-L-homocysteine + adenine in the cytosol. S-Adenosyl-L-homocysteine homocysteinylribohydrolase, encoded by CHC_T00009343001_1.
Subsystem: S-adenosyl-L-methionine salvage I

- L-methionine + ATP + H2O → diphosphate + S-adenosyl-L-methionine + phosphate in the cytosol. S-adenosylmethionine synthetase, encoded by (CHC_T00008826001) or (CHC_T00008826001_1).
- S-adenosyl-L-methionine → S-methyl-5'-thioadenosine + 1-aminocyclopropane-1-carboxylate + H+ in the cytosol. S-Adenosyl-L-methionine methylthioadenosine-lyase, encoded by CHC_T00003413001_1.
Subsystem: ethylene biosynthesis I (plants)

- L-methionine + ATP + H2O → diphosphate + S-adenosyl-L-methionine + phosphate in the cytosol. S-adenosylmethionine synthetase, encoded by (CHC_T00008826001) or (CHC_T00008826001_1).
Subsystem: 2'-deoxymugineic acid phytosiderophore biosynthesis

- L-methionine + ATP + H2O → diphosphate + S-adenosyl-L-methionine + phosphate in the cytosol. S-adenosylmethionine synthetase, encoded by (CHC_T00008826001) or (CHC_T00008826001_1).
Subsystem: S-adenosyl-L-methionine biosynthesis

- H+ + NADPH + but-1-en-3-one → NADP+ + butan-2-one in the cytosol. RXN-12293, no gene assigned.
Subsystem: detoxification of reactive carbonyls in chloroplasts

- L-cysteine + O-succinyl-L-homoserine ⇌ H+ + succinate + L-cystathionine in the cytosol. 4-O-succinyl-L-homoserine:L-cysteine S-(3-amino-3-carboxypropyl)transferase, encoded by CHC_T00008547001_1.
- S-adenosyl-L-homocysteine + H2O → S-ribosyl-L-homocysteine + adenine in the cytosol. S-Adenosyl-L-homocysteine homocysteinylribohydrolase, encoded by CHC_T00009343001_1.
Subsystem: L-cysteine biosynthesis VI (reverse transsulfuration)

- UDP-N-acetyl-α-D-glucosamine + a (mannosyl)5-N-glycan → UDP + H+ + a (mannosyl)5-(N-acetylglucosaminyl)-N-glycan in the cytosol. 2.4.1.101-RXN, encoded by (CHC_T00004649001_1) or (CHC_T00009095001_1) or (CHC_T00008757001_1).
- a (mannosyl)5-(N-acetylglucosaminyl)-N-glycan + 2 H2O → 2 α-D-mannopyranose + N4-{N-acetyl-β-D-glucosaminyl-(1,2)-α-D-mannosyl-(1,3)-[α-D-mannosyl-(1,6)]-β-D-mannosyl-(1,4)-N-acetyl-β-D-glucosaminyl-(1,4)-N-acetyl-β-D-glucosaminyl}-protein-L-asparagine in the cytosol. (1->3)-(1->6)-mannosyl-oligosaccharide alpha-D-mannohydrolase, encoded by CHC_T00008655001_1.
Subsystem: complex N-linked glycan biosynthesis (vertebrates)

- ATP + coenzyme A + 4-coumarate → AMP + 4-coumaroyl-CoA + diphosphate in the cytosol. 4-Coumarate:CoA ligase (AMP-forming), encoded by (CHC_T00008160001_1) or (CHC_T00008472001_1).
Subsystem: phaselate biosynthesis

- ATP + coenzyme A + 4-coumarate → AMP + 4-coumaroyl-CoA + diphosphate in the cytosol. 4-Coumarate:CoA ligase (AMP-forming), encoded by (CHC_T00008160001_1) or (CHC_T00008472001_1).
Subsystem: umbelliferone biosynthesis

- cobinamide + ATP → PPPi + adenosylcobinamide in the cytosol. ATP:cobinamide Cobeta-adenosyltransferase, encoded by CHC_T00002690001_1.
Subsystem: superpathway of adenosylcobalamin salvage from cobinamide II

- cobinamide + ATP → PPPi + adenosylcobinamide in the cytosol. ATP:cobinamide Cobeta-adenosyltransferase, encoded by CHC_T00002690001_1.
Subsystem: superpathway of adenosylcobalamin salvage from cobinamide I

- ATP + thiamine → AMP + H+ + thiamine diphosphate in the cytosol. ATP:thiamin pyrophosphotransferase, encoded by CHC_T00001114001_1.
Subsystem: thiamine salvage III

- [chondroitin]-β-D-glucuronate → [dermatan]-α-L-iduronate in the cytosol. chondroitin D-glucuronosyl 5-epimerase, encoded by CHC_T00005569001_1.
Subsystem: dermatan sulfate biosynthesis

- malonyl-CoA + a holo-[acyl-carrier protein] → coenzyme A + a malonyl-[acp] in the cytosol. malonyl-ACP:[acyl-carrier-protein] transferase, encoded by CHC_T00008765001_1.
Subsystem: fatty acid biosynthesis (plant mitochondria)

- hydrogencarbonate + acetyl-CoA + ATP → phosphate + malonyl-CoA + H+ + ADP in the cytosol. acetyl-CoA carboxylase biotin carboxyl carrier protein, encoded by (CHC_T00009359001_1) or (CHC_T00007145001_1) or (CHC_T00008359001_1) or (CHC_T00009426001_1) or (accB) or (CHC_T00008359001) or (CHC_T00009359001) or (accD).
- malonyl-CoA + a holo-[acyl-carrier protein] → coenzyme A + a malonyl-[acp] in the cytosol. malonyl-ACP:[acyl-carrier-protein] transferase, encoded by CHC_T00008765001_1.
Subsystem: fatty acid biosynthesis initiation I

- ATP + H+ + sulfate ⇌ diphosphate + adenosine 5'-phosphosulfate in the cytosol. ATP:sulfate adenylyltransferase, encoded by (CHC_T00008927001_1) or (CHC_T00008316001_1).
- ATP + adenosine 5'-phosphosulfate ⇌ 3'-phosphoadenylyl-sulfate + ADP + H+ in the cytosol. ATP:adenylylsulfate 3'-phosphotransferase, encoded by CHC_T00009458001_1.
Subsystem: sulfate activation for sulfonation